Pathway: Nucleocytoplasmic transport - Acanthaster planci (crown-of-thorns starfish)
KEGG pathway aplc03013
Organism: Acanthaster planci (crown-of-thorns starfish) (Eukaryotes > Animals > other Deuterostomes > Echinoderms)
Genes are placed on KEGG's reference pathway by orthology. The organism may not use every step.
Class: Genetic Information Processing > Translation

## Genes
aaas (110984233): aladin-like isoform X1 [K14320]
nup42 (110975345): nucleoporin-like protein 2 [K14321]
gle1 (110987561): nucleoporin GLE1-like [K18723]
110986549: ATP-dependent RNA helicase DDX19B-like [K18655; EC 5.6.2.7]
110980281: mRNA export factor-like [K14298]
nup98 (110988877): nuclear pore complex protein Nup98-Nup96-like isoform X1 [K14297]
nup214 (110976379): nuclear pore complex protein Nup214-like [K14317]
nup88 (110989527): nuclear pore complex protein Nup88-like isoform X1 [K14318]
rangap1 (110976841): ran GTPase-activating protein 1-like [K14319]
110976120: SUMO-conjugating enzyme UBC9-B-like [K10577]
110976178: small ubiquitin-related modifier 2-like [K12160]
110981590: nuclear pore complex protein Nup160-like isoform X1 [K14303]
110986054: nuclear pore complex protein Nup85-like [K14304]
LOC110984885 (110984885): protein SEC13 homolog isoform X1 [K14004]
110983106: nuclear pore complex protein Nup107-like [K14301]
nup133 (110975204): nuclear pore complex protein Nup133-like isoform X1 [K14300]
seh1l (110990308): nucleoporin SEH1-like [K14299]
nup43 (110989135): nucleoporin Nup43-like [K14305]
nup37 (110985041): nucleoporin Nup37-like [K14302]
ahctf1 (110978962): protein ELYS-like [K25129]
110981215: nuclear pore glycoprotein p62-like [K14306]
nup58 (110983784): nucleoporin p58/p45-like isoform X1 [K14307]
nup54 (110973187): nuclear pore complex protein Nup54-like [K14308]
nup205 (110991017): nuclear pore complex protein Nup205-like [K14310]
nup188 (110989592): nucleoporin NUP188 homolog isoform X1 [K14311]
110977450: nuclear pore complex protein Nup155-like [K14312]
nup93 (110983265): nuclear pore complex protein Nup93-like isoform X1 [K14309]
nup35 (110979897): nucleoporin NUP53-like isoform X1 [K14313]
ndc1 (110989564): nucleoporin NDC1-like [K14315]
110983998: nuclear pore membrane glycoprotein 210-like isoform X1 [K14314]
110990581: nuclear pore complex protein Nup214-like isoform X1 [K14316]
tmem33 (110984467): transmembrane protein 33-like [K20724]
tpr (110978806): nucleoprotein TPR-like isoform X1 [K09291]
110974942: nuclear pore complex protein Nup50-like [K14295]
nup153 (110979140): LOW QUALITY PROTEIN: nuclear pore complex protein Nup153-like [K14296]
kpna2 (110974440): importin subunit alpha-1-like [K15043]
110978753: importin subunit alpha-8-like [K15043]
LOC110985286 (110985286): importin subunit alpha-3-like [K23583]
110988429: importin subunit alpha-7-like isoform X1 [K15042]
110990033: importin subunit alpha-1-like isoform X1 [K15042]
kpnb1 (110987502): importin subunit beta-1-like isoform X1 [K14293]
110977395: transportin-1-like isoform X1 [K18752]
tnpo3 (110991115): transportin-3-like [K15436]
110980104: importin-4-like [K20221]
110983557: importin-5-like [K20222]
110978475: importin-7-like [K20223]
ipo9 (110984226): importin-9-like [K20224]
ipo11 (110984157): importin-11-like [K25201]
ipo13 (110985194): importin-13-like isoform X1 [K25202]
snupn (110988678): snurportin-1-like isoform X1 [K13151]
xpo1 (110986859): exportin-1-like isoform X1 [K14290]
cse1l (110979270): exportin-2-like [K18423]
xpot (110983207): LOW QUALITY PROTEIN: exportin-T-like [K14288]
xpo4 (110974510): exportin-4-like isoform X1 [K25203]
xpo5 (110978199): exportin-5-like isoform X1 [K14289]
xpo6 (110980871): exportin-6-like [K25204]
xpo7 (110983356): exportin-7-like [K18460]
ran (110980697): GTP-binding nuclear protein Ran-like [K07936]
110978286: elongation factor 1-alpha [K03231]
110987442: phosphorylated adapter RNA export protein-like [K14291]
ncbp1 (110982933): nuclear cap-binding protein subunit 1-like [K12882]
ncbp2 (110981720): nuclear cap-binding protein subunit 2-like [K12883]
nmd3 (110985046): 60S ribosomal export protein NMD3-like [K07562]
110985889: RNA-binding protein 8A-like [K12876]
110974588: protein mago nashi homolog [K12877]
eif4a3 (110989727): eukaryotic initiation factor 4A-III [K13025; EC 5.6.2.7]
acin1 (110983264): apoptotic chromatin condensation inducer in the nucleus-like [K12875]
110989139: histone deacetylase complex subunit SAP18-like [K14324]
rnps1 (110986032): RNA-binding protein with serine-rich domain 1-A-like [K14325]
pnn (110988505): pinin-like [K13114]
110980896: THO complex subunit 4-like [K12881]
upf1 (110988724): regulator of nonsense transcripts 1-like [K14326; EC 5.6.2.5, 5.6.2.3]
upf2 (110983656): regulator of nonsense transcripts 2-like [K14327]
110980793: regulator of nonsense transcripts 3B-like isoform X1 [K14328]
110979242: nuclear RNA export factor 1-like isoform X1 [K14284]
110988649: NTF2-related export protein 2-like [K14285]
110984794: spliceosome RNA helicase DDX39B-like [K12812; EC 5.6.2.7]
110974606: serine/arginine repetitive matrix protein 1-like isoform X1 [K13171]
pym1 (110979329): partner of Y14 and mago-like [K14294]
thoc1 (110985710): THO complex subunit 1-like isoform X1 [K12878]
thoc2 (110977227): THO complex subunit 2-like isoform X1 [K12879]
thoc5 (110976562): THO complex subunit 5 homolog isoform X1 [K13174]
thoc6 (110982030): THO complex subunit 6 homolog [K13175]
110974879: THO complex subunit 7 homolog [K13176]
thoc3 (110989486): THO complex subunit 3-like [K12880]
